Organism: Proteus mirabilis HI4320, genome GCF_000069965.1 (Gammaproteobacteria); 10 of 12 orthologous groups of one pathway present.

- MetL1, Aspartate kinase (COG0527; EC 2.7.2.4): PMI_RS00005 (WP_012367433.1, 819 aa), PMI_RS13580 (WP_012368493.1, 456 aa), PMI_RS15945 (WP_004249705.1, 812 aa)
  L-aspartate + ATP = 4-phospho-L-aspartate + ADP
- Asd, Aspartate-semialdehyde dehydrogenase (COG0136; EC 1.2.1.11): PMI_RS08780 (WP_004243737.1, 336 aa), PMI_RS15520 (WP_004249769.1, 368 aa)
  L-aspartate 4-semialdehyde + phosphate + NADP(+) = 4-phospho-L-aspartate + NADPH + H(+)
- DapA, 4-hydroxy-tetrahydrodipicolinate synthase (COG0329; EC 4.3.3.7): PMI_RS05950 (WP_004242905.1, 303 aa), PMI_RS07620 (WP_004243415.1, 299 aa), PMI_RS14530 (WP_012368556.1, 309 aa), PMI_RS14700 (WP_004250016.1, 297 aa)
  L-aspartate 4-semialdehyde + pyruvate = (2S,4S)-4-hydroxy-2,3,4,5-tetrahydrodipicolinate + H2O + H(+)
- DapB, 4-hydroxy-tetrahydrodipicolinate reductase (COG0289; EC 1.17.1.8): PMI_RS00095 (WP_012367441.1, 273 aa)
  (1) (S)-2,3,4,5-tetrahydrodipicolinate + NAD(+) + H2O = (2S,4S)-4-hydroxy-2,3,4,5-tetrahydrodipicolinate + NADH + H(+). (2) (S)-2,3,4,5-tetrahydrodipicolinate + NADP(+) + H2O = (2S,4S)-4-hydroxy-2,3,4,5-tetrahydrodipicolinate + NADPH + H(+)
- DapD, Tetrahydrodipicolinate N-succinyltransferase (COG2171; EC 2.3.1.117): PMI_RS11300 (WP_004245480.1, 274 aa)
  (S)-2,3,4,5-tetrahydrodipicolinate + succinyl-CoA + H2O = (S)-2-succinylamino-6-oxoheptanedioate + CoA
- AbgB, N-acetyldiaminopimelate deacetylase (COG1473; EC 3.5.1.47): PMI_RS15980 (WP_004246396.1, 393 aa), PMI_RS18280 (WP_004248927.1, 421 aa)
  N-acetyl-(2S,6S)-2,6-diaminopimelate + H2O = (2S,6S)-2,6-diaminopimelate + acetate
- DapF, Diaminopimelate epimerase (COG0253; EC 5.1.1.7): PMI_RS16595 (WP_012368707.1, 274 aa)
  (2S,6S)-2,6-diaminopimelate = meso-2,6-diaminopimelate
- LysA, Diaminopimelate decarboxylase (COG0019; EC 4.1.1.20): PMI_RS01135 (WP_012367520.1, 467 aa), PMI_RS01660 (WP_012367564.1, 414 aa)
  meso-2,6-diaminopimelate + H(+) = L-lysine + CO2
- ARO8, 2-aminoadipate aminotransferase (COG1167; EC 2.6.1.39): PMI_RS06935 (WP_012367991.1, 471 aa)
  L-2-aminoadipate + 2-oxoglutarate = 2-oxoadipate + L-glutamate
- LysX, LysW-2-aminoadipate ligase (COG0189; EC 6.3.2.43): PMI_RS01625 (WP_004244820.1, 318 aa)
  [amino-group carrier protein]-C-terminal-L-glutamate + L-2-aminoadipate + ATP = [amino-group carrier protein]-C-terminal-N-(1,4-dicarboxybutan-1-yl)-L-glutamine + ADP + phosphate + H(+)
Not found in this genome: Lys2b (COG3320), Saccharopine reductase (COG1748)

Pathway or system: Lysine biosynthesis.
